Organism: Hydrogenimonas, genome GCA_003945285.1 (Campylobacterota); 2 of 3 orthologous groups of one pathway present.

- LipA, Lipoate synthase (COG0320; EC 2.8.1.8): NNO_1187 (BBG65890.1, 285 aa)
  [[Fe-S] cluster scaffold protein carrying a second [4Fe-4S](2+) cluster] + N(6)-octanoyl-L-lysyl-[protein] + 2 oxidized [2Fe-2S]-[ferredoxin] + 2 S-adenosyl-L-methionine + 4 H(+) = [[Fe-S] cluster scaffold protein] + N(6)-[(R)-dihydrolipoyl]-L-lysyl-[protein] + 4 Fe(3+) + 2 hydrogen sulfide + 2 5'-deoxyadenosine + 2 L-methionine + 2 reduced [2Fe-2S]-[ferredoxin]
- LplA, Lipoate-protein ligase A (COG0095; EC 6.3.1.20): NNO_1186 (BBG65889.1, 272 aa)
  L-lysyl-[lipoyl-carrier protein] + (R)-lipoate + ATP = N(6)-[(R)-lipoyl]-L-lysyl-[lipoyl-carrier protein] + AMP + diphosphate + H(+)
Not found in this genome: LipB (COG0321)

Pathway or system: Lipoate biosynthesis.
